Selenocompound metabolism - Pseudomonas kribbensis
KEGG pathway pke00450
Organism: Pseudomonas kribbensis (Prokaryotes > Bacteria > other Gammaproteobacteria > Pseudomonas)
Genes are placed on KEGG's reference pathway by orthology. The organism may not use every step.
Only part of this genome's gene assignments is listed here.
Class: Metabolism > Metabolism of other amino acids

Reactions
  L-Selenocysteine => L-Alanine + Hydrogen selenide. L-Selenocysteine + Reduced acceptor <=> Hydrogen selenide + L-Alanine + Acceptor (R03599, EC 4.4.1.16). Catalysed by cysteine desulfurase / selenocysteine lyase: DLD99_12370.
  Hydrogen selenide => Selenophosphoric acid. ATP + Hydrogen selenide + H2O <=> AMP + Selenophosphoric acid + Orthophosphate (R03595, EC 2.7.9.3). Catalysed by selenide, water dikinase: DLD99_18760.
  L-Seryl-tRNA(Sec) + Selenophosphoric acid => L-Selenocysteinyl-tRNA(Sec). L-Seryl-tRNA(Sec) + Selenophosphoric acid <=> L-Selenocysteinyl-tRNA(Sec) + Orthophosphate (R08219, EC 2.9.1.1). Catalysed by L-seryl-tRNA(Ser) seleniumtransferase: DLD99_14140.
  Selenate => Adenylyl selenate. ATP + Selenate <=> Diphosphate + Adenylyl selenate (R04929, EC 2.7.7.4). Catalysed by bifunctional enzyme CysN/CysC: DLD99_04780; sulfate adenylyltransferase subunit 2: DLD99_04775.
  Se-Methyl-L-selenocysteine => Methaneselenol. Se-Methyl-L-selenocysteine + H2O <=> Pyruvate + Ammonia + Methaneselenol (R09366, EC 4.4.1.1). Catalysed by cystathionine gamma-lyase: DLD99_16415.
  L-Selenocystathionine => Selenohomocysteine. L-Selenocystathionine + H2O <=> Selenohomocysteine + Ammonia + Pyruvate (R04941, EC 4.4.1.13). Catalysed by cysteine-S-conjugate beta-lyase: DLD99_14110.
  Selenohomocysteine => L-Selenomethionine. Selenohomocysteine + 5-Methyltetrahydropteroyltri-L-glutamate <=> L-Selenomethionine + Tetrahydropteroyltri-L-glutamate (R09365, EC 2.1.1.13, 2.1.1.14). Catalysed by 5-methyltetrahydrofolate--homocysteine methyltransferase: DLD99_15705; 5-methyltetrahydropteroyltriglutamate--homocysteine methyltransferase: DLD99_23055.
  L-Selenomethionine => Methaneselenol. L-Selenomethionine + H2O <=> Methaneselenol + Ammonia + 2-Oxobutanoate (R04770, EC 4.4.1.1). Catalysed by cystathionine gamma-lyase: DLD99_16415.
  L-Selenomethionine => Selenomethionyl-tRNA(Met). ATP + L-Selenomethionine + tRNA(Met) <=> AMP + Diphosphate + Selenomethionyl-tRNA(Met) (R04773, EC 6.1.1.10). Catalysed by methionyl-tRNA synthetase: metG (DLD99_22770).
